Organism: Dethiosulfatarculus sandiegensis. Proteins placed by automatic annotation (unreviewed entries).

Sub-pathway: L-serine from 3-phospho-D-glycerate
Step 2 of 3: phosphoserine transaminase (EC 2.6.1.52). Genes: serC (X474_02415, A0A0D2JBQ9)
  O-phospho-L-serine + 2-oxoglutarate = 3-phosphooxypyruvate + L-glutamate [RHEA:14329]
  4-(phosphooxy)-L-threonine + 2-oxoglutarate = (R)-3-hydroxy-2-oxo-4-phosphooxybutanoate + L-glutamate [RHEA:16573]

Pathway: L-serine biosynthesis (amino-acid biosynthesis) in Dethiosulfatarculus sandiegensis.
